A KEGG organism pathway
Organism: Rickettsia slovaca D-CWPP (Prokaryotes > Bacteria > Alphaproteobacteria > Rickettsia)
Projected from a reference pathway through KEGG orthologs, so not all of it need apply to this organism.

[Interactions and regulation (reference wiring, genes placed by orthology)]
beta-Lactam antibiotics inhibits MC3_06900 [mrcA], MC3_04770 [mrdA], MC3_04785 [ftsI] and MC3_01755 [tolC]/MC3_03240 [oprM].
beta-Lactam antibiotics indirectly activates MC3_03050 [ampG]/MC3_04165 [ampG].

[Genes]
MC3_03050: AmpG protein [K08218]
MC3_04165: AmpG protein [K08218]
MC3_03240: hypothetical protein [K18139]
MC3_01755: outer membrane protein tolC precursor [K12340]
MC3_06900: Penicillin-binding protein 1A [K05366; EC 2.4.99.28, 3.4.16.4]
MC3_04770: penicillin-binding protein [K05515; EC 3.4.16.4]
MC3_04785: penicillin-binding protein [K03587; EC 3.4.16.4]

Name of this pathway: beta-Lactam resistance - Rickettsia slovaca D-CWPP
KEGG pathway rsw01501
Class: Human Diseases > Drug resistance: antimicrobial
